IMP biosynthesis via salvage pathway in Atta colombica

Class: Purine metabolism. Proteins placed by automatic annotation (unreviewed entries).

Sub-pathway: IMP from AMP
Step 1 of 1: AMP deaminase (EC 3.5.4.6). Genes: ALC53_13246 (A0A195AW79)
  AMP + H2O + H(+) = IMP + NH4(+) [RHEA:14777]
